MapMan bin: Cell cycle organisation > mitosis and meiosis > metaphase to anaphase transition > Anaphase-Promoting Complex/Cyclosome (APC/C)-dependent ubiquitination > activator protein (CDC20)
Species: Physcomitrium patens
Database: MapMan bin assignment (PLAZA 5.0)
Identifier: 13.3.3.1.4
Parent bin: Cell cycle organisation > mitosis and meiosis > metaphase to anaphase transition > Anaphase-Promoting Complex/Cyclosome (APC/C)-dependent ubiquitination

Genes assigned to this bin (6):
LOC112277030, LOC112277568, LOC112285511, Pp3c1_28980, Pp3c21_3130, Pp3c21_3140
